Organism: Rattus norvegicus (translated from human by orthology)
Evidence: text mining, prediction, high-throughput screens or automatic expansion of pathway diagrams; not curated as such by hand

Text-mined or predicted regulation:
A0A0G2JSI8 induces transcription of [this gene product] [ExTRI; PMID 8865163]
Transcription factors without a cited paper, each regulates transcription of [this gene product]: A0A8I5ZMQ8, A6KC47, E2f4, Esr1, Foxa1, Gata3, Mitf, Tfap2c [PAZAR, DoRothEA confidence D]; A6JXS1 [ReMap, DoRothEA confidence D]; Ep300 [ENCODE-distal]; Myc [RegNetwork, TRED, DoRothEA confidence D]; Sp1 [ENCODE-proximal]

Target: Slc39a6
Identifier: Q4V887
Protein name: Zinc transporter ZIP6